# Tyrosine metabolism - Halapricum desulfuricans
KEGG pathway hds00350
Organism: Halapricum desulfuricans (Prokaryotes > Archaea > Methanobacteriota > Halapricum)
Genes are placed on KEGG's reference pathway by orthology. The organism may not use every step.
Class: Metabolism > Amino acid metabolism

Reactions:
* L-Tyrosine <=> 3-(4-Hydroxyphenyl)pyruvate. L-Tyrosine + 2-Oxoglutarate <=> 3-(4-Hydroxyphenyl)pyruvate + L-Glutamate (R00734, EC 2.6.1.1, 2.6.1.9). Catalysed by aspartate aminotransferase: HSR122_0410, HSR122_1146; histidinol-phosphate aminotransferase: hisC (HSR122_0815).
* L-Tyrosine => Tyramine. L-Tyrosine <=> Tyramine + CO2 (R00736, EC 4.1.1.25). Catalysed by tyrosine decarboxylase / aspartate 1-decarboxylase: mfnA (HSR122_0241).
